L-isoleucine biosynthesis in Stieleria bergensis

Class: Amino-acid biosynthesis. Proteins placed by automatic annotation (unreviewed entries).

Sub-pathway: 2-oxobutanoate from pyruvate
Step 1 of 3: (R)-citramalate synthase (EC 2.3.3.21). Genes: leuA_2 (SV7mr_27990, A0A517SVX4)
  pyruvate + acetyl-CoA + H2O = (3R)-citramalate + CoA + H(+) [RHEA:19045]

Sub-pathway: L-isoleucine from 2-oxobutanoate
Step 1 of 4: acetolactate synthase (EC 2.2.1.6). Genes: ilvH (SV7mr_11750, A0A517SRC8), ilvG (SV7mr_53000, A0A517T2Z6)
  2 pyruvate + H(+) = (2S)-2-acetolactate + CO2 [RHEA:25249]
Step 2 of 4: ketol-acid reductoisomerase (NADP(+)) (EC 1.1.1.86); ketol-acid reductoisomerase [NAD(P)(+)] (EC 1.1.1.383). Genes: ilvC (SV7mr_11770, A0A517SRC9)
  (2R)-2,3-dihydroxy-3-methylbutanoate + NADP(+) = (2S)-2-acetolactate + NADPH + H(+) [RHEA:22068]
  (2R,3R)-2,3-dihydroxy-3-methylpentanoate + NADP(+) = (S)-2-ethyl-2-hydroxy-3-oxobutanoate + NADPH + H(+) [RHEA:13493]
Step 3 of 4: dihydroxy-acid dehydratase (EC 4.2.1.9). Genes: ilvD (SV7mr_28930, A0A517SW60)
  (2R,3R)-2,3-dihydroxy-3-methylpentanoate = (S)-3-methyl-2-oxopentanoate + H2O [RHEA:27694]
  (2R)-2,3-dihydroxy-3-methylbutanoate = 3-methyl-2-oxobutanoate + H2O [RHEA:24809]
Step 4 of 4: branched-chain-amino-acid transaminase (EC 2.6.1.42). Genes: ilvE (SV7mr_29270, A0A517SW92)
  L-isoleucine + 2-oxoglutarate = (S)-3-methyl-2-oxopentanoate + L-glutamate [RHEA:24801]
  L-leucine + 2-oxoglutarate = 4-methyl-2-oxopentanoate + L-glutamate [RHEA:18321]
  L-valine + 2-oxoglutarate = 3-methyl-2-oxobutanoate + L-glutamate [RHEA:24813]
